Organism: Avibacterium paragallinarum FARPER-174, genome GCF_003864155.1 (Gammaproteobacteria); 33 of 33 orthologous groups of one pathway present.

- RplA, Ribosomal protein L1 (COG0081): EIA51_RS10835 (WP_035686332.1, 229 aa)
- RplB, Ribosomal protein L2 (COG0090): EIA51_RS01465 (WP_017805226.1, 273 aa)
- RplC, Ribosomal protein L3 (COG0087): EIA51_RS01450 (WP_035687403.1, 209 aa)
- RplD, Ribosomal protein L4 (COG0088): EIA51_RS01455 (WP_035687400.1, 200 aa)
- RplE, Ribosomal protein L5 (COG0094): EIA51_RS00605 (WP_035689084.1, 179 aa)
- RplF, Ribosomal protein L6P/L9E (COG0097): EIA51_RS00620 (WP_017805530.1, 177 aa)
- RplI, Ribosomal protein L9 (COG0359): EIA51_RS04130 (WP_035687246.1, 149 aa)
- RplJ, Ribosomal protein L10 (COG0244): EIA51_RS10830 (WP_017805428.1, 163 aa)
- RplK, Ribosomal protein L11 (COG0080): EIA51_RS10840 (WP_017805430.1, 142 aa)
- RplL, Ribosomal protein L7/L12 (COG0222): EIA51_RS10825 (WP_017805427.1, 123 aa)
- RplM, Ribosomal protein L13 (COG0102): EIA51_RS06195 (WP_017806616.1, 142 aa)
- RplN, Ribosomal protein L14 (COG0093): EIA51_RS00595 (WP_017805535.1, 123 aa)
- RplO, Ribosomal protein L15 (COG0200): EIA51_RS00640 (WP_017805526.1, 144 aa)
- RplP, Ribosomal protein L16/L10AE (COG0197): EIA51_RS01485 (WP_017805229.1, 136 aa)
- RplQ, Ribosomal protein L17 (COG0203): EIA51_RS00675 (WP_035689075.1, 129 aa)
- RplR, Ribosomal protein L18 (COG0256): EIA51_RS00625 (WP_017805529.1, 117 aa)
- RplS, Ribosomal protein L19 (COG0335): EIA51_RS10440 (WP_017805170.1, 116 aa)
- RplT, Ribosomal protein L20 (COG0292): EIA51_RS08165 (WP_005546410.1, 117 aa)
- RplU, Ribosomal protein L21 (COG0261): EIA51_RS08915 (WP_035688647.1, 103 aa)
- RplV, Ribosomal protein L22 (COG0091): EIA51_RS01475 (WP_017805227.1, 110 aa)
- RplW, Ribosomal protein L23 (COG0089): EIA51_RS01460 (WP_035687397.1, 100 aa)
- RplX, Ribosomal protein L24 (COG0198): EIA51_RS00600 (WP_035689086.1, 103 aa)
- RplY, Ribosomal protein L25 (general stress protein Ctc) (COG1825): EIA51_RS06885 (WP_017805712.1, 95 aa)
- RpmA, Ribosomal protein L27 (COG0211): EIA51_RS08920 (WP_017805010.1, 85 aa)
- RpmB, Ribosomal protein L28 (COG0227): EIA51_RS02910 (WP_011608297.1, 78 aa)
- RpmC, Ribosomal protein L29 (COG0255): EIA51_RS01490 (WP_017805230.1, 63 aa)
- RpmD, Ribosomal protein L30/L7E (COG1841): EIA51_RS00635 (WP_017805527.1, 59 aa)
- RpmE, Ribosomal protein L31 (COG0254): EIA51_RS08300 (WP_017806983.1, 88 aa), EIA51_RS09465 (WP_035685509.1, 70 aa)
- RpmF, Ribosomal protein L32 (COG0333): EIA51_RS03115 (WP_005544470.1, 56 aa)
- RpmG, Ribosomal protein L33 (COG0267): EIA51_RS02915 (WP_005542835.1, 56 aa)
- RpmH, Ribosomal protein L34 (COG0230): EIA51_RS01665 (WP_005539760.1, 44 aa)
- RpmI, Ribosomal protein L35 (COG0291): EIA51_RS08170 (WP_005596065.1, 65 aa)
- RpmJ, Ribosomal protein L36 (COG0257): EIA51_RS00650 (WP_005548767.1, 37 aa), EIA51_RS08295 (WP_017806982.1, 47 aa)

Pathway or system: Ribosome 50S subunit.
